# RNA processing > organelle machinery > RNA modification > C-to-U RNA editing > PPR-type RNA editing factor activities > RNA editing factor (MEF29)

Organism: Eragrostis curvula
Source: MapMan bin assignment (PLAZA 5.0)

Genes assigned to this bin (1):
- EJB05_45895

Identifier: 16.11.3.3.4.22
Parent bin: RNA processing > organelle machinery > RNA modification > C-to-U RNA editing > PPR-type RNA editing factor activities
